RNF2
Organism: Homo sapiens
Modification: phosphorylation
Evidence: text mining, prediction, high-throughput screens or automatic expansion of pathway diagrams; not curated as such by hand; the effect may be indirect
Protein name: E3 ubiquitin-protein ligase RING2

Proteins and sites reported downstream:
- AKT1: Thr308 [REACH; PMID 21651453]; Ser473 [REACH; PMID 21651453]